One subsystem of Photobacterium_phosphoreum_MAG_01_testmultiplegenomes (TheMEMOLab/SalmonMicrobialGenomeAtlas_SMGA), a genome-scale metabolic model of Photobacterium phosphoreum: 9 reactions and 7 genes.

reaction | equation | compartment | EC | gene rule | PMID
ATP:2-deoxy-5-hydroxymethylcytidine-5-diphosphate phosphotransferase | 2-Deoxy-5-hydroxymethylcytidine-5-diphosphate + ATP ⇌ 2-Deoxy-5-hydroxymethylcytidine-5-triphosphate + ADP | cytosol | - | Photobacterium_phosphoreum_MAG_01__testmultiplegenomes.RAST.CDS.38 | -
DUTP Diphosphatase | dUTP + H2O → dUMP + H+ + Diphosphate | cytosol | 3.6.1.-, 3.6.1.23, 3.6.1.9 | Photobacterium_phosphoreum_MAG_01__testmultiplegenomes.RAST.CDS.137 | -
5-Nucleotidase (dUMP) | dUMP + H2O → Deoxyuridine + phosphate | cytosol | 3.1.3.5, 3.1.3.89 | Photobacterium_phosphoreum_MAG_01__testmultiplegenomes.RAST.CDS.373 or Photobacterium_phosphoreum_MAG_01__testmultiplegenomes.RAST.CDS.373 or Photobacterium_phosphoreum_MAG_01__testmultiplegenomes.RAST.CDS.250 or (Photobacterium_phosphoreum_MAG_01__testmultiplegenomes.RAST.CDS.808 or Photobacterium_phosphoreum_MAG_01__testmultiplegenomes.RAST.CDS.69 or Photobacterium_phosphoreum_MAG_01__testmultiplegenomes.RAST.CDS.373) | -
5-Nucleotidase (UMP) | H2O + UMP → phosphate + Uridine | cytosol | 3.1.3.5 | (Photobacterium_phosphoreum_MAG_01__testmultiplegenomes.RAST.CDS.373 or Photobacterium_phosphoreum_MAG_01__testmultiplegenomes.RAST.CDS.69 or Photobacterium_phosphoreum_MAG_01__testmultiplegenomes.RAST.CDS.808) or Photobacterium_phosphoreum_MAG_01__testmultiplegenomes.RAST.CDS.250 or Photobacterium_phosphoreum_MAG_01__testmultiplegenomes.RAST.CDS.373 | -
5-Nucleotidase (CMP) | CMP + H2O → Cytidine + phosphate | cytosol | 3.1.3.5, 3.1.3.91 | (Photobacterium_phosphoreum_MAG_01__testmultiplegenomes.RAST.CDS.373 or Photobacterium_phosphoreum_MAG_01__testmultiplegenomes.RAST.CDS.69 or Photobacterium_phosphoreum_MAG_01__testmultiplegenomes.RAST.CDS.808) or Photobacterium_phosphoreum_MAG_01__testmultiplegenomes.RAST.CDS.250 or Photobacterium_phosphoreum_MAG_01__testmultiplegenomes.RAST.CDS.373 | -
5-Nucleotidase (dTMP) | dTMP + H2O → phosphate + Thymidine | cytosol | 3.1.3.35, 3.1.3.5, 3.1.3.89 | (Photobacterium_phosphoreum_MAG_01__testmultiplegenomes.RAST.CDS.808 or Photobacterium_phosphoreum_MAG_01__testmultiplegenomes.RAST.CDS.69 or Photobacterium_phosphoreum_MAG_01__testmultiplegenomes.RAST.CDS.373) or Photobacterium_phosphoreum_MAG_01__testmultiplegenomes.RAST.CDS.250 or Photobacterium_phosphoreum_MAG_01__testmultiplegenomes.RAST.CDS.373 | -
Thymidine Phosphorylase | phosphate + Thymidine ⇌ 2-Deoxy-D-ribose 1-phosphate + Thymine | cytosol | 2.4.2.2, 2.4.2.4 | Photobacterium_phosphoreum_MAG_01__testmultiplegenomes.RAST.CDS.680 | -
5-Nucleotidase (dCMP) | dCMP + H2O → Deoxycytidine + phosphate | cytosol | 3.1.3.5, 3.1.3.89 | Photobacterium_phosphoreum_MAG_01__testmultiplegenomes.RAST.CDS.373 or Photobacterium_phosphoreum_MAG_01__testmultiplegenomes.RAST.CDS.250 or (Photobacterium_phosphoreum_MAG_01__testmultiplegenomes.RAST.CDS.373 or Photobacterium_phosphoreum_MAG_01__testmultiplegenomes.RAST.CDS.808 or Photobacterium_phosphoreum_MAG_01__testmultiplegenomes.RAST.CDS.69) | -
ATP:Deoxycitidine 5-Phosphotransferase | ATP + Deoxycytidine → ADP + dCMP + H+ | cytosol | - | - | -

Subsystem: Pyrimidine catabolism